Organism: [Torrubiella] hemipterigena. Proteins placed by automatic annotation (unreviewed entries).

Member: tRNA 4-demethylwyosine synthase (AdoMet-dependent) (EC 4.1.3.44). Genes: VHEMI03462 (A0A0A1SSK4)
  N(1)-methylguanosine(37) in tRNA(Phe) + pyruvate + S-adenosyl-L-methionine = 4-demethylwyosine(37) in tRNA(Phe) + 5'-deoxyadenosine + L-methionine + CO2 + H2O [RHEA:36347]
Member: tRNA(Phe) (4-demethylwyosine(37)-C(7)) aminocarboxypropyltransferase (EC 2.5.1.114). Genes: VHEMI07278 (A0A0A1T2Z6)
  4-demethylwyosine(37) in tRNA(Phe) + S-adenosyl-L-methionine = 4-demethyl-7-[(3S)-3-amino-3-carboxypropyl]wyosine(37) in tRNA(Phe) + S-methyl-5'-thioadenosine + H(+) [RHEA:36355]
Member: tRNA(Phe) {7-[3-amino-3-(methoxycarbonyl)propyl]wyosine(37)-N}-methoxycarbonyltransferase (EC 2.3.1.231); tRNA(Phe) [7-(3-amino-3-carboxypropyl)wyosine(37)-O]-methyltransferase (EC 2.1.1.290). Genes: VHEMI07852 (A0A0A1TBR7)
  7-[(3S)-(3-amino-3-methoxycarbonyl)propyl]wyosine(37) in tRNA(Phe) + S-adenosyl-L-methionine + CO2 = wybutosine(37) in tRNA(Phe) + S-adenosyl-L-homocysteine + 2 H(+) [RHEA:37119]
  7-[(3S)-3-amino-3-carboxypropyl]wyosine(37) in tRNA(Phe) + S-adenosyl-L-methionine = 7-[(3S)-(3-amino-3-methoxycarbonyl)propyl]wyosine(37) in tRNA(Phe) + S-adenosyl-L-homocysteine [RHEA:36903]

Pathway: wybutosine-tRNA(Phe) biosynthesis (trna modification) in [Torrubiella] hemipterigena.
